Organism: Desulfocucumis palustris. Proteins placed by automatic annotation (unreviewed entries).

Sub-pathway: sulfite from sulfate
Step 1 of 3: sulfate adenylyltransferase (EC 2.7.7.4). Genes: sat (DCCM_3618, A0A2L2XEB0)
  sulfate + ATP + H(+) = adenosine 5'-phosphosulfate + diphosphate [RHEA:18133]
Step 2 of 3: adenylyl-sulfate kinase (EC 2.7.1.25). Genes: cysC (DCCM_2519, A0A2L2XB50), cysC (DCCM_3028, A0A2L2XC58), cysC (DCCM_3926, A0A2L2XKJ5)
  adenosine 5'-phosphosulfate + ATP = 3'-phosphoadenylyl sulfate + ADP + H(+) [RHEA:24152]

Pathway: hydrogen sulfide biosynthesis (sulfur metabolism) in Desulfocucumis palustris.
